Dimethylallyl diphosphate biosynthesis in Paraburkholderia diazotrophica

Class: Isoprenoid biosynthesis. Proteins placed by automatic annotation (unreviewed entries).

Sub-pathway: dimethylallyl diphosphate from (2E)-4-hydroxy-3-methylbutenyl diphosphate
Step 1 of 1: 4-hydroxy-3-methylbut-2-enyl diphosphate reductase (EC 1.17.7.4). Genes: ispH (SAMN05192539_1003109, A0A1H6SJU9), ispH (SAMN05192539_1008211, A0A1H6XSX7)
  isopentenyl diphosphate + 2 oxidized [2Fe-2S]-[ferredoxin] + H2O = (2E)-4-hydroxy-3-methylbut-2-enyl diphosphate + 2 reduced [2Fe-2S]-[ferredoxin] + 2 H(+) [RHEA:24488]
  dimethylallyl diphosphate + 2 oxidized [2Fe-2S]-[ferredoxin] + H2O = (2E)-4-hydroxy-3-methylbut-2-enyl diphosphate + 2 reduced [2Fe-2S]-[ferredoxin] + 2 H(+) [RHEA:24825]
